Prephenate biosynthesis in Candidatus Velamenicoccus archaeovorus

Class: Metabolic intermediate biosynthesis. Proteins placed by automatic annotation (unreviewed entries).

Sub-pathway: prephenate from chorismate
Step 1 of 1: chorismate mutase (EC 5.4.99.5); prephenate dehydratase (EC 4.2.1.51). Genes: BU251_03920 (A0A410P408)
  chorismate = prephenate [RHEA:13897]
  prephenate + H(+) = 3-phenylpyruvate + CO2 + H2O [RHEA:21648]
